# Chromatin organisation > post-translational histone modification > histone arginine methylation > TDRD3-TOP3B methyl-arginine reader complex > reader component TDRD3

Organism: Physcomitrium patens
Source: MapMan bin assignment (PLAZA 5.0)

Genes assigned to this bin (2):
- Pp3c9_1660
- Pp3c9_1669

Identifier: 12.3.4.3.1
Parent bin: Chromatin organisation > post-translational histone modification > histone arginine methylation > TDRD3-TOP3B methyl-arginine reader complex
